A KEGG organism pathway
Organism: Methylobacterium tardum (Prokaryotes > Bacteria > Alphaproteobacteria > Methylobacterium)
The steps and any description are KEGG's general ones. This genome's genes are matched to them by orthology.

Reactions:
  Propenoyl-CoA <=> 3-Hydroxypropionyl-CoA. 3-Hydroxypropionyl-CoA <=> Propenoyl-CoA + H2O (R03045, EC 4.2.1.17). Catalysed by enoyl-CoA hydratase: M6G65_22795; 3-hydroxyacyl-CoA dehydrogenase / enoyl-CoA hydratase / 3-hydroxybutyryl-CoA epimerase: M6G65_00025.
  3-Oxopropanoate => Acetyl-CoA. 3-Oxopropanoate + CoA + NAD+ <=> Acetyl-CoA + CO2 + NADH + H+ (R00705, EC 1.2.1.18, 1.2.1.27). Catalysed by malonate-semialdehyde dehydrogenase (acetylating) / methylmalonate-semialdehyde dehydrogenase: M6G65_22815.
  3-Oxopropanoate => Acetyl-CoA. 3-Oxopropanoate + CoA + NADP+ <=> Acetyl-CoA + CO2 + NADPH + H+ (R00706, EC 1.2.1.18). Catalysed by malonate-semialdehyde dehydrogenase (acetylating) / methylmalonate-semialdehyde dehydrogenase: M6G65_22815.
  3-Oxopropanoate <=> beta-Alanine. L-Alanine + 3-Oxopropanoate <=> Pyruvate + beta-Alanine (R00907, EC 2.6.1.18). Catalysed by beta-alanine--pyruvate transaminase: M6G65_05840.
  beta-Alanine => Pantothenate. ATP + (R)-Pantoate + beta-Alanine <=> AMP + Diphosphate + Pantothenate (R02473, EC 6.3.2.1). Catalysed by pantoate--beta-alanine ligase: panC (M6G65_25390).
  Malonyl-CoA => Acetyl-CoA. Malonyl-CoA <=> Acetyl-CoA + CO2 (R00233, EC 4.1.1.9). Catalysed by malonyl-CoA decarboxylase: M6G65_08025.
  3-Ureidopropionate <=> beta-Alanine. 3-Ureidopropionate + H2O <=> beta-Alanine + CO2 + Ammonia (R00905, EC 3.5.1.6). Catalysed by beta-ureidopropionase / N-carbamoyl-L-amino-acid hydrolase: M6G65_08235, M6G65_24700, M6G65_25860, M6G65_32905.

The pathway described above: beta-Alanine metabolism - Methylobacterium tardum
KEGG pathway mtad00410
Class: Metabolism > Metabolism of other amino acids
